TRNA-queuosine biosynthesis in Salibacterium halotolerans

Class: tRNA modification. Proteins placed by automatic annotation (unreviewed entries).

Member: preQ1 synthase (EC 1.7.1.13). Genes: queF (SAMN05518683_1108, A0A1I5T494)
  7-aminomethyl-7-carbaguanine + 2 NADP(+) = 7-cyano-7-carbaguanine + 2 NADPH + 3 H(+) [RHEA:13409]
Member: tRNA-guanosine(34) preQ1 transglycosylase (EC 2.4.2.29). Genes: tgt (SAMN05518683_11340, A0A1I5UGU0)
  7-aminomethyl-7-carbaguanine + guanosine(34) in tRNA = 7-aminomethyl-7-carbaguanosine(34) in tRNA + guanine [RHEA:24104]
Member: S-adenosylmethionine:tRNA ribosyltransferase-isomerase (EC 2.4.99.17). Genes: queA (SAMN05518683_11341, A0A1I5UF40)
  7-aminomethyl-7-carbaguanosine(34) in tRNA + S-adenosyl-L-methionine = epoxyqueuosine(34) in tRNA + adenine + L-methionine + 2 H(+) [RHEA:32155]
Member: epoxyqueuosine reductase (EC 1.17.99.6). Genes: queG (SAMN05518683_113108, A0A1I5UK48)
  epoxyqueuosine(34) in tRNA + AH2 = queuosine(34) in tRNA + A + H2O [RHEA:32159]
